Lysine biosynthesis in Acaryochloris marina MBIC11017

Genome GCF_000018105.1 (Cyanobacteriota); 10 of 12 orthologous groups present.

- MetL1, Aspartate kinase (COG0527; EC 2.7.2.4): AM1_RS03405 (WP_012161397.1, 590 aa)
  L-aspartate + ATP = 4-phospho-L-aspartate + ADP
- Asd, Aspartate-semialdehyde dehydrogenase (COG0136; EC 1.2.1.11): AM1_RS15600 (WP_012163840.1, 346 aa)
  L-aspartate 4-semialdehyde + phosphate + NADP(+) = 4-phospho-L-aspartate + NADPH + H(+)
- DapA, 4-hydroxy-tetrahydrodipicolinate synthase (COG0329; EC 4.3.3.7): AM1_RS15595 (WP_012163839.1, 294 aa)
  L-aspartate 4-semialdehyde + pyruvate = (2S,4S)-4-hydroxy-2,3,4,5-tetrahydrodipicolinate + H2O + H(+)
- DapB, 4-hydroxy-tetrahydrodipicolinate reductase (COG0289; EC 1.17.1.8): AM1_RS25115 (WP_012165730.1, 275 aa)
  (1) (S)-2,3,4,5-tetrahydrodipicolinate + NAD(+) + H2O = (2S,4S)-4-hydroxy-2,3,4,5-tetrahydrodipicolinate + NADH + H(+). (2) (S)-2,3,4,5-tetrahydrodipicolinate + NADP(+) + H2O = (2S,4S)-4-hydroxy-2,3,4,5-tetrahydrodipicolinate + NADPH + H(+)
- AbgB, N-acetyldiaminopimelate deacetylase (COG1473; EC 3.5.1.47): AM1_RS06260 (WP_012161971.1, 392 aa), AM1_RS08575 (WP_041659428.1, 400 aa)
  N-acetyl-(2S,6S)-2,6-diaminopimelate + H2O = (2S,6S)-2,6-diaminopimelate + acetate
- DapF, Diaminopimelate epimerase (COG0253; EC 5.1.1.7): AM1_RS10570 (WP_012162832.1, 283 aa)
  (2S,6S)-2,6-diaminopimelate = meso-2,6-diaminopimelate
- LysA, Diaminopimelate decarboxylase (COG0019; EC 4.1.1.20): AM1_RS01780 (WP_012161079.1, 460 aa)
  meso-2,6-diaminopimelate + H(+) = L-lysine + CO2
- LysX, LysW-2-aminoadipate ligase (COG0189; EC 6.3.2.43): AM1_RS25225 (WP_012165750.1, 325 aa), AM1_RS28540 (WP_012166453.1, 336 aa)
  [amino-group carrier protein]-C-terminal-L-glutamate + L-2-aminoadipate + ATP = [amino-group carrier protein]-C-terminal-N-(1,4-dicarboxybutan-1-yl)-L-glutamine + ADP + phosphate + H(+)
- Lys2b, 2-aminoadipate reductase (COG3320; EC 1.2.1.31): AM1_RS29785 (WP_012166734.1, 1573 aa)
  (1) (S)-2-amino-6-oxohexanoate + NADP(+) + H2O = L-2-aminoadipate + NADPH + 2 H(+). (2) (S)-2-amino-6-oxohexanoate + NAD(+) + H2O = L-2-aminoadipate + NADH + 2 H(+)
- Saccharopine reductase, EC 1.5.1.10 (COG1748): AM1_RS03275 (WP_012161371.1, 369 aa), AM1_RS27580 (WP_012166238.1, 363 aa)
Not found in this genome: DapD (COG2171), ARO8 (COG1167)
